MapMan bin: Secondary metabolism > terpenoids > methylerythritol phosphate (MEP) pathway > 1-deoxy-d-xylulose 5-phosphate import
Species: Ananas comosus
Database: MapMan bin assignment (PLAZA 5.0)
Identifier: 9.1.2.1
Parent bin: Secondary metabolism > terpenoids > methylerythritol phosphate (MEP) pathway
Child terms with annotated genes: Secondary metabolism > terpenoids > methylerythritol phosphate (MEP) pathway > 1-deoxy-d-xylulose 5-phosphate import > D-xylulose kinase (1); Secondary metabolism > terpenoids > methylerythritol phosphate (MEP) pathway > 1-deoxy-d-xylulose 5-phosphate import > D-xylulose 5-phosphate transporter (1)

Secondary metabolism > terpenoids > methylerythritol phosphate (MEP) pathway > 1-deoxy-d-xylulose 5-phosphate import > D-xylulose kinase (1):
LOC109709465

Secondary metabolism > terpenoids > methylerythritol phosphate (MEP) pathway > 1-deoxy-d-xylulose 5-phosphate import > D-xylulose 5-phosphate transporter (1):
- LOC109707480 (xylulose 5-phosphate/phosphate translocator, chloroplastic)
